Acetoin degradation in Niveispirillum cyanobacteriorum

Class: Ketone degradation. Proteins placed by automatic annotation (unreviewed entries).

Other members. Genes: C0V82_03770 (A0A2K9N8P5)
